Selenocysteinyl-tRNA(Sec) biosynthesis in Veronia nyctiphanis

Class: Aminoacyl-tRNA biosynthesis. Proteins placed by automatic annotation (unreviewed entries).

Sub-pathway: L-seryl-tRNA(Sec) from L-serine and tRNA(Sec)
Step 1 of 1: serine--tRNA ligase (EC 6.1.1.11). Genes: serS (CS022_08390, A0A4Q0YQU8)
  tRNA(Ser) + L-serine + ATP = L-seryl-tRNA(Ser) + AMP + diphosphate + H(+) [RHEA:12292]
  tRNA(Sec) + L-serine + ATP = L-seryl-tRNA(Sec) + AMP + diphosphate + H(+) [RHEA:42580]
